Molybdopterin biosynthesis in Cytobacillus kochii

Class: Cofactor biosynthesis. Proteins placed by automatic annotation (unreviewed entries).

Member: molybdopterin molybdotransferase (EC 2.10.1.1). Genes: CKF48_02240 (A0A248TDH1)
  adenylyl-molybdopterin + molybdate = Mo-molybdopterin + AMP + H(+) [RHEA:35047]
Member: GTP 3',8-cyclase (EC 4.1.99.22). Genes: moaA (CKF48_02245, A0A248TDL8)
  GTP + AH2 + S-adenosyl-L-methionine = (8S)-3',8-cyclo-7,8-dihydroguanosine 5'-triphosphate + 5'-deoxyadenosine + L-methionine + A + H(+) [RHEA:49576]
Member: cyclic pyranopterin monophosphate synthase (EC 4.6.1.17). Genes: moaC (CKF48_07755, A0A248TGB5)
  (8S)-3',8-cyclo-7,8-dihydroguanosine 5'-triphosphate = cyclic pyranopterin phosphate + diphosphate [RHEA:49580]
Other members. Genes: moaD (CKF48_11695, A0A248TIB8), CKF48_16340 (A0A248TKQ0)
